# Amino sugar and nucleotide sugar metabolism - Polynucleobacter asymbioticus
KEGG pathway pnu00520
Organism: Polynucleobacter asymbioticus (Prokaryotes > Bacteria > Betaproteobacteria > Polynucleobacter)
Genes are placed on KEGG's reference pathway by orthology. The organism may not use every step.
Class: Metabolism > Glycan biosynthesis and metabolism

UDP-MurNAc biosynthesis, Fru-6P => UDP-MurNAc (module M00995, complete in this genome):
Step 1: D-Fructose 6-phosphate => D-Glucosamine 6-phosphate. L-Glutamine + D-Fructose 6-phosphate <=> L-Glutamate + D-Glucosamine 6-phosphate (R00768, EC 2.6.1.16). Catalysed by glutamine---fructose-6-phosphate transaminase (isomerizing): Pnuc_1991.
Step 2: D-Glucosamine 6-phosphate <=> alpha-D-Glucosamine 1-phosphate. alpha-D-Glucosamine 1-phosphate <=> D-Glucosamine 6-phosphate (R02060, EC 5.4.2.10). Catalysed by phosphoglucosamine mutase: Pnuc_1011.
Step 3: alpha-D-Glucosamine 1-phosphate => N-Acetyl-alpha-D-glucosamine 1-phosphate. Acetyl-CoA + alpha-D-Glucosamine 1-phosphate <=> CoA + N-Acetyl-alpha-D-glucosamine 1-phosphate (R05332, EC 2.3.1.157). Catalysed by bifunctional UDP-N-acetylglucosamine pyrophosphorylase / glucosamine-1-phosphate N-acetyltransferase: Pnuc_1992.
Step 4: N-Acetyl-alpha-D-glucosamine 1-phosphate => UDP-N-acetyl-alpha-D-glucosamine. UTP + N-Acetyl-alpha-D-glucosamine 1-phosphate <=> Diphosphate + UDP-N-acetyl-alpha-D-glucosamine (R00416, EC 2.7.7.23). Catalysed by bifunctional UDP-N-acetylglucosamine pyrophosphorylase / glucosamine-1-phosphate N-acetyltransferase: Pnuc_1992.
Step 5: UDP-N-acetyl-alpha-D-glucosamine => UDP-N-acetyl-3-(1-carboxyvinyl)-D-glucosamine. Phosphoenolpyruvate + UDP-N-acetyl-alpha-D-glucosamine <=> UDP-N-acetyl-3-(1-carboxyvinyl)-D-glucosamine + Orthophosphate (R00660, EC 2.5.1.7). Catalysed by UDP-N-acetylglucosamine 1-carboxyvinyltransferase: Pnuc_0105.
Step 6: UDP-N-acetyl-3-(1-carboxyvinyl)-D-glucosamine => UDP-N-acetylmuramate. UDP-N-acetylmuramate + NAD+ <=> UDP-N-acetyl-3-(1-carboxyvinyl)-D-glucosamine + NADH + H+ (R03191, EC 1.3.1.98). Catalysed by UDP-N-acetylmuramate dehydrogenase: Pnuc_0289. Alternatively: UDP-N-acetylmuramate + NADP+ <=> UDP-N-acetyl-3-(1-carboxyvinyl)-D-glucosamine + NADPH + H+ (R03192, EC 1.3.1.98). Catalysed by UDP-N-acetylmuramate dehydrogenase: Pnuc_0289.

UDP-MurNAc biosynthesis, anhMurNAc => UDP-MurNAc (module M00996, complete in this genome):
Step 1: 1,6-Anhydro-N-acetyl-beta-muramate => N-Acetylmuramic acid 6-phosphate. ATP + 1,6-Anhydro-N-acetyl-beta-muramate + H2O <=> ADP + N-Acetylmuramic acid 6-phosphate (R12755, EC 2.7.1.170). Catalysed by anhydro-N-acetylmuramic acid kinase: Pnuc_1882.
Step 2: N-Acetylmuramic acid 6-phosphate => N-Acetylmuramate. N-Acetylmuramic acid 6-phosphate + H2O <=> N-Acetylmuramate + Orthophosphate (R11785, EC 3.1.3.105). Catalysed by N-acetyl-D-muramate 6-phosphate phosphatase: Pnuc_0490.
Step 3: N-Acetylmuramate => N-Acetylmuramic acid alpha-1-phosphate. N-Acetylmuramate + ATP <=> N-Acetylmuramic acid alpha-1-phosphate + ADP (R11024, EC 2.7.1.221). Catalysed by N-acetylmuramate 1-kinase: Pnuc_1871.
Step 4: N-Acetylmuramic acid alpha-1-phosphate => UDP-N-acetylmuramate. N-Acetylmuramic acid alpha-1-phosphate + UTP <=> UDP-N-acetylmuramate + Diphosphate (R11025, EC 2.7.7.99). Catalysed by N-acetyl-alpha-D-muramate 1-phosphate uridylyltransferase: Pnuc_1872.

GDP-D-Rha4N biosynthesis, Fru-6P => GDP-D-Rha4N (module M01006, complete in this genome):
Step 1: D-Fructose 6-phosphate <=> D-Mannose 6-phosphate. D-Mannose 6-phosphate <=> D-Fructose 6-phosphate (R00772, EC 5.3.1.8). Catalysed by mannose-1-phosphate guanylyltransferase / mannose-6-phosphate isomerase: Pnuc_0301.
Step 2: D-Mannose 6-phosphate <=> D-Mannose 1-phosphate (R01818, EC 5.4.2.8). Catalysed by phosphomannomutase / phosphoglucomutase: Pnuc_1092.
Step 3: D-Mannose 1-phosphate <=> GDP-mannose. GTP + D-Mannose 1-phosphate <=> Diphosphate + GDP-mannose (R00885, EC 2.7.7.13). Catalysed by mannose-1-phosphate guanylyltransferase / mannose-6-phosphate isomerase: Pnuc_0301.
Step 4: GDP-mannose => GDP-4-dehydro-6-deoxy-D-mannose. GDP-mannose <=> GDP-4-dehydro-6-deoxy-D-mannose + H2O (R00888, EC 4.2.1.47). Catalysed by GDPmannose 4,6-dehydratase: Pnuc_0302.
Step 5: GDP-4-dehydro-6-deoxy-D-mannose => GDP-4-amino-4,6-dideoxy-alpha-D-mannose. GDP-4-amino-4,6-dideoxy-alpha-D-mannose + 2-Oxoglutarate <=> GDP-4-dehydro-6-deoxy-D-mannose + L-Glutamate (R10460, EC 2.6.1.102). Catalysed by perosamine synthetase: Pnuc_0312.

UDP-Glc biosynthesis, Glc => UDP-Glc (module M00549, partly present):
Step 1: alpha-D-Glucose => alpha-D-Glucose 6-phosphate. Reaction R01786 or R02189. No gene is listed for this step.
Step 2: alpha-D-Glucose 6-phosphate <=> D-Glucose 1-phosphate. D-Glucose 1-phosphate <=> alpha-D-Glucose 6-phosphate (R00959, EC 5.4.2.2). Catalysed by phosphomannomutase / phosphoglucomutase: Pnuc_1092.
Step 3: D-Glucose 1-phosphate <=> UDP-glucose. UTP + D-Glucose 1-phosphate <=> Diphosphate + UDP-glucose (R00289, EC 2.7.7.9). Catalysed by UTP--glucose-1-phosphate uridylyltransferase: Pnuc_1717.

UDP-Xyl/L-Ara biosynthesis, UDP-Glc => UDP-Xyl => UDP-L-Ala (module M00997, partly present):
Step 1: UDP-glucose => UDP-glucuronate. UDP-glucose + H2O + 2 NAD+ <=> UDP-glucuronate + 2 NADH + 2 H+ (R00286, EC 1.1.1.22). Catalysed by UDPglucose 6-dehydrogenase: Pnuc_0503.
Step 2: UDP-glucuronate => UDP-D-xylose. UDP-glucuronate <=> UDP-D-xylose + CO2 (R01384, EC 4.1.1.35). Catalysed by UDP-glucuronate decarboxylase: Pnuc_0261.
Step 3: UDP-D-xylose <=> UDP-L-arabinose. Reaction R01473. No gene is listed for this step.

Further reactions:
* N-Acetyl-D-glucosamine => N-Acetyl-alpha-D-glucosamine 1-phosphate. N-Acetyl-D-glucosamine + ATP <=> N-Acetyl-alpha-D-glucosamine 1-phosphate + ADP (R08968, EC 2.7.1.162, 2.7.1.-). Catalysed by N-acetylmuramate 1-kinase: Pnuc_1871.
* Chitobiose => N-Acetyl-D-glucosamine. Chitobiose + H2O <=> 2 N-Acetyl-D-glucosamine (R00022, EC 3.2.1.52). Catalysed by beta-N-acetylhexosaminidase: Pnuc_0411.
* alpha-D-Glucose 6-phosphate <=> beta-D-Fructose 6-phosphate (R02740, EC 5.3.1.9). Catalysed by glucose-6-phosphate isomerase: Pnuc_1091.
* alpha-D-Glucose 6-phosphate <=> D-Fructose 6-phosphate (R13199, EC 5.3.1.9). Catalysed by glucose-6-phosphate isomerase: Pnuc_1091.
* D-Glucose 1-phosphate => dTDP-glucose. dTTP + D-Glucose 1-phosphate <=> Diphosphate + dTDP-glucose (R02328, EC 2.7.7.24). Catalysed by glucose-1-phosphate thymidylyltransferase: Pnuc_0255.
* D-Mannose => D-Mannose 6-phosphate. Protein N(pi)-phospho-L-histidine + D-Mannose <=> Protein histidine + D-Mannose 6-phosphate (R02630, EC 2.7.1.191). Catalysed by mannose PTS system EIIA component: Pnuc_1953.

Modules complete in this genome:
* UDP-GlcNAc biosynthesis, prokaryotes, Fru-6P => UDP-GlcNAc (M00909)
* UDP-MurNAc biosynthesis, Fru-6P => UDP-MurNAc (M00995)
* GDP-D-Rha4N biosynthesis, Fru-6P => GDP-D-Rha4N (M01006)
* UDP-MurNAc biosynthesis, anhMurNAc => UDP-MurNAc (M00996)
* GDP-Man biosynthesis, Fru-6P => GDP-Man (M01000)
